L-threonine biosynthesis in Xylaria grammica

Class: Amino-acid biosynthesis. Proteins placed by automatic annotation (unreviewed entries).

Sub-pathway: L-threonine from L-aspartate
Step 2 of 5: aspartate-semialdehyde dehydrogenase (EC 1.2.1.11). Genes: EKO27_g3019 (A0A439DCD2)
  L-aspartate 4-semialdehyde + phosphate + NADP(+) = 4-phospho-L-aspartate + NADPH + H(+) [RHEA:24284]
Step 3 of 5: homoserine dehydrogenase (EC 1.1.1.3). Genes: EKO27_g11399 (A0A439CNF7)
  L-homoserine + NADP(+) = L-aspartate 4-semialdehyde + NADPH + H(+) [RHEA:15761]
